DNA replication - Thermacetogenium phaeum
KEGG pathway tpz03030
Organism: Thermacetogenium phaeum (Prokaryotes > Bacteria > Clostridia > Thermacetogenium)
Genes are placed on KEGG's reference pathway by orthology. The organism may not use every step.
Class: Genetic Information Processing > Replication and repair

[Genes]
* dnaE (Tph_c09340): DNA polymerase III subunit alpha [K02337; EC 2.7.7.7]
* dnaX (Tph_c29010): DNA polymerase III subunit gamma/tau [K02343; EC 2.7.7.7]
* holB (Tph_c28780): DNA polymerase iii, delta prime subunit HolB [K02341; EC 2.7.7.7]
* holA (Tph_c21250): DNA polymerase III, subunit delta [K02340; EC 2.7.7.7]
* dnaN (Tph_c00020): DNA polymerase III subunit beta [K02338; EC 2.7.7.7]
* dnaC (Tph_c00800): replicative DNA helicase DnaC [K02314; EC 5.6.2.3]
* dnaG (Tph_c05840): DNA primase DnaG [K02316; EC 2.7.7.101]
* ssb (Tph_c00710): single-stranded DNA-binding protein Ssb [K03111]
* rnhA (Tph_c24630): ribonuclease H [K03469; EC 3.1.26.4]
* rnhB (Tph_c10300): ribonuclease HII [K03470; EC 3.1.26.4]
* polA (Tph_c18090): DNA polymerase I [K02335; EC 2.7.7.7]
* ligA (Tph_c08910): DNA ligase LigA [K01972; EC 6.5.1.2]
